Organism: Zea mays
Source: PlantRegMap
Method: promoter motif matches that lie in conserved elements or pass the FunTFBS conservation filter

Targets with a functional binding site (FunTFBS) (7):
GRMZM2G034810, GRMZM2G353726, GRMZM2G063961, GRMZM2G081790, GRMZM2G159926, GRMZM2G416491, GRMZM2G079768

Targets with a motif in a conserved element (30):
GRMZM2G308735, GRMZM2G103103, GRMZM2G141587, AC191771.3_FG008, GRMZM2G406457, GRMZM2G037335, GRMZM2G125777, GRMZM2G012280, GRMZM2G306625, GRMZM2G009387, GRMZM2G160466, GRMZM5G837743, GRMZM2G037077, GRMZM2G315893, AC203430.3_FG007, GRMZM2G022244, GRMZM2G024799, GRMZM2G113655, GRMZM2G429992, GRMZM2G017414, GRMZM2G140998, GRMZM2G173344, GRMZM2G053898, GRMZM2G172982, GRMZM2G563190,
GRMZM2G104955, GRMZM5G853723, GRMZM2G335564, GRMZM2G316840, GRMZM2G099080

Regulon: GRMZM2G099144 targets
Family: NAC
